(R)-pantothenate biosynthesis in Lachnellula cervina

Class: Cofactor biosynthesis. Proteins placed by automatic annotation (unreviewed entries).

Sub-pathway: (R)-pantoate from 3-methyl-2-oxobutanoate
Step 1 of 2: 3-methyl-2-oxobutanoate hydroxymethyltransferase (EC 2.1.2.11). Genes: panB (LCER1_G005619, A0A7D8ULK5)
  (6R)-5,10-methylene-5,6,7,8-tetrahydrofolate + 3-methyl-2-oxobutanoate + H2O = 2-dehydropantoate + (6S)-5,6,7,8-tetrahydrofolate [RHEA:11824]

Sub-pathway: (R)-pantothenate from (R)-pantoate and beta-alanine
Step 1 of 1: pantoate--beta-alanine ligase (AMP-forming) (EC 6.3.2.1). Genes: PAN6 (LCER1_G006626, A0A7D8UMS5)
  (R)-pantoate + beta-alanine + ATP = (R)-pantothenate + AMP + diphosphate + H(+) [RHEA:10912]
